A KEGG organism pathway
Organism: Candidatus Nanohalovita haloferacivicina (Prokaryotes > Archaea > Nanohalarchaeota > Nanohalovita)
The steps and any description are KEGG's general ones. This genome's genes are matched to them by orthology.
Only part of this genome's gene assignments is listed here.

## Reactions
- 3'-Phosphoadenylyl sulfate => Sulfite. Thioredoxin + 3'-Phosphoadenylyl sulfate <=> Thioredoxin disulfide + Sulfite + Adenosine 3',5'-bisphosphate (R02021, EC 1.8.4.8). Catalysed by phosphoadenosine phosphosulfate reductase: cysH (HBNXNv_1197).

This pathway is Sulfur metabolism - Candidatus Nanohalovita haloferacivicina.
KEGG pathway nhf00920
Class: Metabolism > Energy metabolism

Sulfur is an essential element for life and the metabolism of organic sulfur compounds plays an important role in the global sulfur cycle. Sulfur occurs in various oxidation states ranging from +6 in sulfate to -2 in sulfide (H2S). Sulfate reduction can occur in both an energy consuming assimilatory pathway and an energy producing dissimilatory pathway. The assimilatory pathway, which is found in a wide range of organisms, produces reduced sulfur compounds for the biosynthesis of S-containing amino acids and does not lead to direct excretion of sulfide. In the dissimilatory pathway, which is restricted to obligatory anaerobic bacterial and archaeal lineages, sulfate (or sulfur) is the terminal electron acceptor of the respiratory chain producing large quantities of inorganic sulfide. Both pathways start from the activation of sulfate by reaction with ATP to form adenylyl sulfate (APS). In the assimilatory pathway APS is converted to 3'-phosphoadenylyl sulfate (PAPS) and then reduced to sulfite, and sulfite is further reduced to sulfide by the assimilatory sulfite reductase. In the dissimilatory pathway APS is directly reduced to sulfite, and sulfite is further reduced to sulfide by the dissimilatory sulfite reductase. The capacity for oxidation of sulfur is quite widespread among bacteria and archaea, comprising phototrophs and chemolithoautotrophs. The SOX (sulfur-oxidation) system is a well-known sulfur oxidation pathway and is found in both photosynthetic and non-photosynthetic sulfur-oxidizing bacteria. Green sulfur bacteria and purple sulfur bacteria carry out anoxygenic photosynthesis with reduced sulfur compounds such as sulfide and elemental sulfur, as well as thiosulfate (in some species with the SOX system), as the electron donor for photoautotrophic growth. In some chemolithoautotrophic sulfur oxidizers (such as Thiobacillus denitrificans), it has been suggested that dissimilatory sulfur reduction enzymes operate in the reverse direction, forming a sulfur oxidation pathway from sulfite to APS and then to sulfate.
